Metabolic network rhea_GEOMG of Geobacter metallireducens (strain ATCC 53774 / DSM 7210 / GS-15): one group of reactions.

- phosphoribosylanthranilate isomerase: 1-(2-carboxyphenylamino)-1-deoxy-D-ribulose 5-phosphate <=> N-(5-phospho-beta-D-ribosyl)anthranilate [generic compartment 1]. Genes: Gmet_2492
- 1-(5-phosphoribosyl)-5-[(5-phosphoribosylamino)methylideneamino]imidazole-4-carboxamide isomerase: 1-(5-phospho-beta-D-ribosyl)-5-[(5-phospho-beta-D-ribosylamino)methylideneamino]imidazole-4-carboxamide <=> 5-[(5-phospho-1-deoxy-D-ribulos-1-ylimino)methylamino]-1-(5-phospho-beta-D-ribosyl)imidazole-4-carboxamide [generic compartment 1]. Genes: Gmet_0388
- D-sedoheptulose-7-phosphate isomerase: D-glycero-alpha-D-manno-heptose 7-phosphate + D-glycero-beta-D-manno-heptose 7-phosphate <=> 2 D-sedoheptulose 7-phosphate [generic compartment 1]. Genes: Gmet_0920
- S-methyl-5-thioribose-1-phosphate isomerase: 5-(methylsulfanyl)-alpha-D-ribose 1-phosphate <=> 5-(methylsulfanyl)-D-ribulose 1-phosphate [generic compartment 1]. Genes: Gmet_0072
- glucose-6-phosphate isomerase: alpha-D-glucose 6-phosphate <=> beta-D-fructose 6-phosphate [generic compartment 1]. Genes: Gmet_2458
- triose-phosphate isomerase: D-glyceraldehyde 3-phosphate <=> dihydroxyacetone phosphate [generic compartment 1]. Genes: Gmet_1948

Group: Isomerases: intramolecular oxidoreductases (EC 5.3)
